Pathway: Dorso-ventral axis formation - Homalodisca vitripennis (glassy-winged sharpshooter)
KEGG pathway hvi04320
Organism: Homalodisca vitripennis (glassy-winged sharpshooter) (Eukaryotes > Animals > Insects > other Insecta)
The steps and any description are KEGG's general ones. This genome's genes are matched to them by orthology.
Class: Organismal Systems > Development and regeneration

Interactions and regulation (reference wiring, genes placed by orthology)
aos inhibits Egfr.
Egfr activates drk.
Sos binds drk.
Ras85D/124354699 [KRAS] binds drk.
Ras85D/124354699 [KRAS] activates 124360277 [BRAF].
124360277 [BRAF] phosphorylates Dsor1.
Dsor1 phosphorylates rl.
rl inhibits aop.

Genes
Egfr (124361165): epidermal growth factor receptor [K04361; EC 2.7.10.1]
drk (124354074): growth factor receptor-bound protein 2 isoform X1 [K04364]
Sos (124369384): protein son of sevenless [K03099]
124354699: GTPase HRas [K07827]
Ras85D (124367001): GTPase HRas [K07827]
124360277: raf homolog serine/threonine-protein kinase Raf [K04365; EC 2.7.11.1]
Dsor1 (124365977): dual specificity mitogen-activated protein kinase kinase dSOR1 isoform X1 [K04368; EC 2.7.12.2]
rl (124367387): mitogen-activated protein kinase 1 [K04371; EC 2.7.11.24]
aop (124357530): ets DNA-binding protein pokkuri [K03211]
124366288: broad-complex core protein isoforms 1/2/3/4/5-like isoform X1 [K02174]
aos (124366400): protein giant-lens [K02104]
N (124360599): neurogenic locus Notch protein [K02599]
124357456: beta-1,4-mannosyltransferase egh [K02359; EC 2.4.1.-]
124364240: beta-1,3-galactosyltransferase brn [K02175; EC 2.4.1.62, 2.4.1.-]
orb2 (124352805): cytoplasmic polyadenylation element-binding protein 2 isoform X1 [K02602]
124365237: cytoplasmic polyadenylation element-binding protein 1-A-like [K02602]
124369864: cytoplasmic polyadenylation element-binding protein 1-like [K02602]
aub (124359233): piwi-like protein Siwi [K02156]
124362557: piwi-like protein Ago3 [K02156]
124369851: piwi-like protein Ago3 [K02156]
124357944: RNA-binding protein squid-like [K03102]
sqd (124359114): RNA-binding protein squid isoform X1 [K03102]
124357269: CUGBP Elav-like family member 1 isoform X1 [K02177]
